Gut microbiome atlas model msp_1375: Lysine degradation
Organism: unclassified Dialister (metagenomic species pangenome msp_1375)
3 reactions.
The model file names no subsystems; reactions are grouped by the subsystem or pathway that their identifiers have in BiGG, VMH, KEGG or MetaCyc, so a group may be only a fragment of its pathway.

1. 4-Trimethylammoniobutanal:NAD+ 1-oxidoreductase, EC 1.2.1.3, 1.2.1.47
   H2O + NAD + 4-Trimethylammoniobutanal -> NADH + 2 H+ + gamma-butyrobetaine  (cytosol)

2. 5,10-Methylenetetrahydrofolate:glycine hydroxymethyltransferase, EC 2.1.2.1, 4.1.2.-
   Glycine + 4-Trimethylammoniobutanal <-> 3-Hydroxy-N6,N6,N6-trimethyl-L-lysine  (cytosol)

3. D-Lysine:2-oxocarboxylate aminotransferase, EC 2.6.1.21
   D-Lysine + 2-Oxo acid <-> H+ + 2-Oxo-6-aminocaproate + D-Amino acid  (cytosol)